# Nitrogen metabolism - Chromobacterium paludis
KEGG pathway chrm00910
Organism: Chromobacterium paludis (Prokaryotes > Bacteria > Betaproteobacteria > Chromobacterium)
Genes are placed on KEGG's reference pathway by orthology. The organism may not use every step.
Class: Metabolism > Energy metabolism

## Assimilatory nitrate reduction, nitrate => ammonia (module M00531, complete in this genome)
Step 1: Nitrate <=> Nitrite. Nitrite + Acceptor + H2O <=> Nitrate + Reduced acceptor (R00798, EC 1.7.99.-). Catalysed by nitrate reductase / nitrite oxidoreductase, alpha subunit: FYK34_01610; nitrate reductase / nitrite oxidoreductase, beta subunit: narH (FYK34_01605); assimilatory nitrate reductase catalytic subunit: FYK34_06090; nitrate reductase gamma subunit: narI (FYK34_01595).
Step 2: Nitrite => Ammonia. Ammonia + 3 NAD+ + 2 H2O <=> Nitrite + 3 NADH + 3 H+ (R00787, EC 1.7.1.4). Catalysed by nitrite reductase [NAD(P)H] small subunit: nirD (FYK34_06085); nitrite reductase [NAD(P)H] large subunit: FYK34_06080. Alternatively: Ammonia + 3 NADP+ + 2 H2O <=> Nitrite + 3 NADPH + 3 H+ (R00789, EC 1.7.1.4). Catalysed by nitrite reductase [NAD(P)H] small subunit: nirD; nitrite reductase [NAD(P)H] large subunit: FYK34_06080.

## Denitrification, nitrate => nitrogen (module M00529, partly present)
Step 1: Nitrate <=> Nitrite. Reaction R00798 (FYK34_01610, narH, FYK34_06090, narI), as in step 1 of module M00531.
Step 2: Nitrite => Nitric oxide. Nitric oxide + H2O + Ferricytochrome c <=> Nitrite + Ferrocytochrome c + H+ (R00783, EC 1.7.2.1). Catalysed by nitrite reductase (NO-forming): nirK (FYK34_06595). Alternatively: Nitric oxide + H2O + Oxidized azurin <=> Nitrite + Reduced azurin + H+ (R00785, EC 1.7.2.1). Catalysed by nitrite reductase (NO-forming): nirK.
Step 3: Nitric oxide => Nitrous oxide. 2 Nitric oxide + 2 Ferrocytochrome c + 2 H+ <=> Nitrous oxide + 2 Ferricytochrome c + H2O (R00294, EC 1.7.2.5). Catalysed by nitric oxide reductase subunit B: FYK34_11885.
Step 4: Nitrous oxide => Nitrogen. Reaction R02804. No gene is listed for this step.

## Further reactions
  Nitrate => Nitrite. Nitrate + Hydroquinone <=> Nitrite + Quinone + H2O (R09497, EC 1.7.5.1). Catalysed by nitrate reductase / nitrite oxidoreductase, alpha subunit: FYK34_01610; nitrate reductase / nitrite oxidoreductase, beta subunit: narH; nitrate reductase gamma subunit: narI.
  Carbamoyl phosphate => Carbamate. ATP + Carbamate <=> ADP + Carbamoyl phosphate (R01395, EC 2.7.2.2). Catalysed by carbamate kinase: arcC (FYK34_13670).
  Ammonia => L-Glutamine. ATP + L-Glutamate + Ammonia <=> ADP + Orthophosphate + L-Glutamine (R00253, EC 6.3.1.2). Catalysed by glutamine synthetase: FYK34_07475, FYK34_18770, FYK34_02500, glnA (FYK34_12430).
  L-Glutamate <=> Ammonia. L-Glutamate + NAD+ + H2O <=> 2-Oxoglutarate + Ammonia + NADH + H+ (R00243, EC 1.4.1.2). Catalysed by glutamate dehydrogenase: FYK34_09740.
  L-Glutamate <=> Ammonia. L-Glutamate + NADP+ + H2O <=> 2-Oxoglutarate + Ammonia + NADPH + H+ (R00248, EC 1.4.1.13). Catalysed by glutamate synthase (NADPH) large chain: gltB (FYK34_20050); glutamate synthase (NADPH) small chain: FYK34_20055.
  L-Glutamine => L-Glutamate. 2 L-Glutamate + NADP+ <=> L-Glutamine + 2-Oxoglutarate + NADPH + H+ (R00114, EC 1.4.1.13). Catalysed by glutamate synthase (NADPH) large chain: gltB; glutamate synthase (NADPH) small chain: FYK34_20055.
  CO2 => HCO3-. HCO3- + H+ <=> CO2 + H2O (R10092, EC 4.2.1.1). Catalysed by carbonic anhydrase: FYK34_01305, FYK34_16050.
  2-Nitropropane => Nitrite. Ethylnitronate + Oxygen + Reduced FMN <=> Acetaldehyde + Nitrite + FMN + H2O (R00025, EC 1.13.12.16). Catalysed by nitronate monooxygenase: FYK34_20000, FYK34_06935.

## Other genes on the map
  FYK34_06075: NarK/NasA family nitrate transporter [K02575]
  FYK34_01615: NarK family nitrate/nitrite MFS transporter [K02575]
  FYK34_01620: NarK/NasA family nitrate transporter [K02575]
  FYK34_14220: MFS transporter [K02575]

## Modules complete in this genome
  Assimilatory nitrate reduction, nitrate => ammonia (M00531)
